IMP biosynthesis via de novo pathway in Mohoua ochrocephala

Class: Purine metabolism. Proteins placed by automatic annotation (unreviewed entries).

Sub-pathway: 5-amino-1-(5-phospho-D-ribosyl)imidazole from N(2)-formyl-N(1)-(5-phospho-D-ribosyl)glycinamide
Step 2 of 2: phosphoribosylformylglycinamidine cyclo-ligase (EC 6.3.3.1); phosphoribosylamine--glycine ligase (EC 6.3.4.13); phosphoribosylglycinamide formyltransferase 1 (EC 2.1.2.2). Genes: Gart_0 (MOHOCH_R05117, A0A7K7XMK7)
  2-formamido-N(1)-(5-O-phospho-beta-D-ribosyl)acetamidine + ATP = 5-amino-1-(5-phospho-beta-D-ribosyl)imidazole + ADP + phosphate + H(+) [RHEA:23032]
  5-phospho-beta-D-ribosylamine + glycine + ATP = N(1)-(5-phospho-beta-D-ribosyl)glycinamide + ADP + phosphate + H(+) [RHEA:17453]
  N(1)-(5-phospho-beta-D-ribosyl)glycinamide + (6R)-10-formyltetrahydrofolate = N(2)-formyl-N(1)-(5-phospho-beta-D-ribosyl)glycinamide + (6S)-5,6,7,8-tetrahydrofolate + H(+) [RHEA:15053]

Sub-pathway: 5-amino-1-(5-phospho-D-ribosyl)imidazole-4-carboxamide from 5-amino-1-(5-phospho-D-ribosyl)imidazole-4-carboxylate
Step 2 of 2: adenylosuccinate lyase (EC 4.3.2.2). Genes: Adsl (MOHOCH_R10834, A0A7K7X6A5)
  N(6)-(1,2-dicarboxyethyl)-AMP = fumarate + AMP [RHEA:16853]
  (2S)-2-[5-amino-1-(5-phospho-beta-D-ribosyl)imidazole-4-carboxamido]succinate = 5-amino-1-(5-phospho-beta-D-ribosyl)imidazole-4-carboxamide + fumarate [RHEA:23920]

Sub-pathway: IMP from 5-formamido-1-(5-phospho-D-ribosyl)imidazole-4-carboxamide
Step 1 of 1: IMP cyclohydrolase (EC 3.5.4.10); phosphoribosylaminoimidazolecarboxamide formyltransferase (EC 2.1.2.3). Genes: Atic (MOHOCH_R07983, A0A7K7X908)
  IMP + H2O = 5-formamido-1-(5-phospho-D-ribosyl)imidazole-4-carboxamide [RHEA:18445]
  (6R)-10-formyltetrahydrofolate + 5-amino-1-(5-phospho-beta-D-ribosyl)imidazole-4-carboxamide = 5-formamido-1-(5-phospho-D-ribosyl)imidazole-4-carboxamide + (6S)-5,6,7,8-tetrahydrofolate [RHEA:22192]
  10-formyldihydrofolate + 5-amino-1-(5-phospho-beta-D-ribosyl)imidazole-4-carboxamide = 5-formamido-1-(5-phospho-D-ribosyl)imidazole-4-carboxamide + 7,8-dihydrofolate [RHEA:59144]

Not placed at a step:
Other members. Genes: Gart_1 (MOHOCH_R06563, A0A7K7XMM1), Airc (MOHOCH_R09346, A0A7K7XTL0)
